# MAPK signaling pathway - fly - Hemitrygon akajei (red stingray)
KEGG pathway haka04013
Organism: Hemitrygon akajei (red stingray) (Eukaryotes > Animals > other Vertebrates > Cartilaginous fishes)
The steps and any description are KEGG's general ones. This genome's genes are matched to them by orthology.
Class: Environmental Information Processing > Signal transduction

The mitogen-activated protein kinase (MAPK) signaling cascades that are highly conserved from yeast to mammals use protein phosphorylation to convey signals intracellularly, and play a crucial role in mitosis, apoptosis, motility and metabolism. In fruit fly, three major classes of MAPK pathways have been distinguished with little or no redundancy, including extracellular signal-regulated kinase (ERK) / Rolled, c-Jun N-terminal kinase (JNK) / Bsk, and p38 kinase. Signals from growth factors or mitogens are dominantly transduced by the ERK pathway, whereas the JNK and p38 pathways are activated mostly by environmental stresses. The MAPK signaling cascades are typically linked to regulation of gene expression, because transcription factors are often the targets of regulatory phosphorylation events.

Interactions and regulation (reference wiring, genes placed by orthology)
  Key: -> activation, -| inhibition, => induced expression, =| repressed expression, --- binding, -+- dissociation, ..> indirect effect, -/- lost interaction, ... state change.
  egfra -> shc1
  shc1 -> sos2/140730717 [SOS]
  ptpn11b/ptpn11a -> 140714970 [GRB2]
  140714970 [GRB2] -> sos2/140730717 [SOS]
  spry2/140734410 [SPRY2] -| 140714970 [GRB2]
  spry2/140734410 [SPRY2] -> rasa3
  ppp2cb/140739152 [PPP2C] dephosphorylates ksr2 and braf
  braf phosphorylates map2k1
  map2k1 phosphorylates mapk1
  mapk1 -| 140733080 [CIC] (phosphorylation)
  mapk1 phosphorylates ets1/140727562 [ETS1]
  ets1/140727562 [ETS1] => prox2/prox1a
  140733080 [CIC] =| nr2e1
  cnksr2a/140734522 [CNKSR2] -> braf
  cnksr2a/140734522 [CNKSR2] --- samd12/samd10b/140733579 [SAMD10_12]
  ipo7 -> mapk1
  140740672 [SIAH1] --- tbl1xr1a/140726949 [TBL1]
  140736124 [SRC] phosphorylates dok2l/140715104 [DOK2]
  tec phosphorylates dok2l/140715104 [DOK2]
  140742202 [RREB1] -| jun
  jun => bmp4; pfn2a/140728800 [PFN]; dusp10/140717744 [DUSP10]
  140719245 [RAC1]/140735279 [RAC1] -> map3k9
  map3k9 phosphorylates map2k7
  ppm1ba/140717719 [PPM1B] -| map3k9; map3k7 (dephosphorylation)
  map3k7 phosphorylates map2k7 and map2k4a
  strn3/strn/140716535 [STRN1_3_4] --- map2k7; jun
  cyld -> traf6
  traf6 --- map3k7
  tab2 --- traf6; map3k7
  map3k4 phosphorylates 140735652 [MAP2K3]
  140735652 [MAP2K3] phosphorylates 140742058 [P38]
  140742058 [P38] phosphorylates atf2 and mef2aa
  140742058 [P38] => tbx2b (indirect effect)
  atf2 => 140714472 [DUOX]
  mef2aa => sod2
  map3k7 phosphorylates 140735652 [MAP2K3]
  map3k9 phosphorylates 140735652 [MAP2K3]
  bmp4 -> bmpr1ba
  bmpr1ba ..> 140742058 [P38]

Genes
  ets1 (140716776): C-ets-1 [K02678]
  140727562: C-ets-1 [K02678]
  sos2 (140724950): son of sevenless [K03099]
  140730717: son of sevenless [K03099]
  traf6 (140729435): TNF receptor-associated factor 6 [K03175; EC 2.3.2.27]
  140739032: Ras GTPase-activating protein 1 [K04352]
  egfra (140732158): epidermal growth factor receptor [K04361; EC 2.7.10.1]
  140714970: growth factor receptor-bound protein 2 [K04364]
  braf (140734667): B-Raf proto-oncogene serine/threonine-protein kinase [K04365; EC 2.7.11.1]
  map2k1 (140718680): mitogen-activated protein kinase kinase 1 [K04368; EC 2.7.12.2]
  mapk1 (140732958): mitogen-activated protein kinase 1/3 [K04371; EC 2.7.11.24]
  ppp2cb (140726311): serine/threonine-protein phosphatase 2A catalytic subunit [K04382; EC 3.1.3.16]
  140739152: serine/threonine-protein phosphatase 2A catalytic subunit [K04382; EC 3.1.3.16]
  140719245: ras-related C3 botulinum toxin substrate 1-like isoform X1 [K04392]
  140735279: ras-related C3 botulinum toxin substrate 1 [K04392]
  tab2 (140730681): TAK1-binding protein 2 [K04404]
  map3k9 (140723444): mitogen-activated protein kinase kinase kinase 9 [K04417; EC 2.7.11.25]
  map3k7 (140733748): mitogen-activated protein kinase kinase kinase 7 [K04427; EC 2.7.11.25]
  map3k4 (140730742): mitogen-activated protein kinase kinase kinase 4 [K04428; EC 2.7.11.25]
  map2k4a (140714563): mitogen-activated protein kinase kinase 4 [K04430; EC 2.7.12.2]
  map2k7 (140740176): mitogen-activated protein kinase kinase 7 [K04431; EC 2.7.12.2]
  140735652: mitogen-activated protein kinase kinase 3 [K04432; EC 2.7.12.2]
  140742058: mitogen-activated protein kinase 14A isoform X1 [K04441; EC 2.7.11.24]
  jun (140737002): transcription factor AP-1 [K04448]
  atf2 (140728446): cyclic AMP-dependent transcription factor ATF-2 [K04450]
  140717719: protein phosphatase 1B [K04461; EC 3.1.3.16]
  ppm1ba (140730356): protein phosphatase 1B [K04461; EC 3.1.3.16]
  140740672: E3 ubiquitin-protein ligase SIAH1 [K04506; EC 2.3.2.27]
  tbl1xr1a (140725530): transducin (beta)-like 1 [K04508]
  140726949: transducin (beta)-like 1 [K04508]
  sod2 (140730776): superoxide dismutase, Fe-Mn family [K04564; EC 1.15.1.1]
  bmp4 (140724981): (RefSeq) bone morphogenetic protein 4 [K04662]
  140736124: tyrosine-protein kinase Src [K05704; EC 2.7.10.2]
  pfn2a (140725734): profilin 2a [K05759]
  140728800: profilin-3-like [K05759]
  shc1 (140735785): SHC-transforming protein 1 [K06279]
  ptpn11b (140718478): tyrosine-protein phosphatase non-receptor type 11 [K07293; EC 3.1.3.48]
  ptpn11a (140738486): tyrosine-protein phosphatase non-receptor type 11 [K07293; EC 3.1.3.48]
  tec (140737908): tyrosine-protein kinase Tec [K07364; EC 2.7.10.2]
  nr2e1 (140733063): nuclear receptor subfamily 2 group E member 1 [K08545]
  cyld (140740656): ubiquitin carboxyl-terminal hydrolase CYLD [K08601; EC 3.4.19.12]
  mef2aa (140718850): MADS-box transcription enhancer factor 2A [K09260]
  tbx2b (140731587): T-box protein 2 [K10176]
  rasa3 (140716335): Ras GTPase-activating protein 3 [K12380]
  140714472: dual oxidase 2-like [K13411; EC 1.6.3.1, 1.11.1.-]
  bmpr1ba (140726276): bone morphogenetic protein receptor type-1B [K13578; EC 2.7.11.30]
  spry2 (140715354): protein sprouty homolog 2 [K17383]
  140734410: protein sprouty homolog 2 [K17383]
  cnksr2a (140727872): connector enhancer of kinase suppressor of Ras 2 [K17536]
  140734522: connector enhancer of kinase suppressor of Ras 2 [K17536]
  140716535: striatin 1/3/4 [K17608]
  strn3 (140725078): striatin 1/3/4 [K17608]
  strn (140733370): striatin 1/3/4 [K17608]
  ksr2 (140738287): kinase suppressor of Ras 2 [K18529; EC 2.7.11.1]
  140742202: ras-responsive element-binding protein 1 [K20210]
  prox2 (140724737): prospero homeobox 1 [K20211]
  prox1a (140730443): prospero homeobox 1 [K20211]
  140717744: dual specificity protein phosphatase 10 [K20216; EC 3.1.3.16, 3.1.3.48]
  dusp10 (140730470): dual specificity protein phosphatase 10 [K20216; EC 3.1.3.16, 3.1.3.48]
  ipo7 (140729610): importin-7 [K20223]
  140733080: capicua transcriptional repressor [K20225]
  140715104: docking protein 2 [K20234]
  dok2l (140736157): docking protein 2 [K20234]
  samd12 (140722707): sterile alpha motif domain-containing protein 10/12 [K28209]
  140733579: sterile alpha motif domain-containing protein 10/12 [K28209]
  samd10b (140736067): sterile alpha motif domain-containing protein 10/12 [K28209]
